# Multi-process regulation > Programmed Cell Death (PCD) system > regulatory protein *(PDCD5)

Organism: Solanum tuberosum
Source: MapMan bin assignment (Mercator4 v7, UniTato)

Genes assigned to this bin (1):
- Soltu.DM.02G014170

Identifier: 27.2.5
Parent bin: Multi-process regulation > Programmed Cell Death (PCD) system
